L-lysine biosynthesis via DAP pathway in Ehrlichia sennetsu str. Miyayama

Class: Amino-acid biosynthesis. Proteins placed by automatic annotation (unreviewed entries).

Sub-pathway: (S)-tetrahydrodipicolinate from L-aspartate
Step 3 of 4: 4-hydroxy-tetrahydrodipicolinate synthase (EC 4.3.3.7). Genes: dapA (NSE_0929, Q2GCK3)
  L-aspartate 4-semialdehyde + pyruvate = (2S,4S)-4-hydroxy-2,3,4,5-tetrahydrodipicolinate + H2O + H(+) [RHEA:34171]
